Organism: Tenderia electrophaga (SeqCode). Proteins placed by automatic annotation (unreviewed entries).

Sub-pathway: dUMP from dCTP (dUTP route)
Step 1 of 2: dCTP deaminase (EC 3.5.4.13). Genes: dcd (Tel_04700, A0A0S2TBH0)
  dCTP + H2O + H(+) = dUTP + NH4(+) [RHEA:22680]
Step 2 of 2: dUTP diphosphatase (EC 3.6.1.23). Genes: dut (Tel_03845, A0A0S2TAZ4)
  dUTP + H2O = dUMP + diphosphate + H(+) [RHEA:10248]

Pathway: dUMP biosynthesis (pyrimidine metabolism) in Tenderia electrophaga (SeqCode).
